MapMan bin: External stimuli response > symbiont > arbuscule branching
Species: Punica granatum
Database: MapMan bin assignment (PLAZA 5.0)
Identifier: 26.10.2
Parent bin: External stimuli response > symbiont
Child terms with annotated genes: External stimuli response > symbiont > arbuscule branching > GRAS transcription factor (RAM1) (1); External stimuli response > symbiont > arbuscule branching > RAM1-dependent transcription factor (WRI5) (2); External stimuli response > symbiont > arbuscule branching > transcription factor (RAD1) (4); External stimuli response > symbiont > arbuscule branching > transcription factor (MIG1) (3)

External stimuli response > symbiont > arbuscule branching > GRAS transcription factor (RAM1) (1):
- PGR083G2479

External stimuli response > symbiont > arbuscule branching > RAM1-dependent transcription factor (WRI5) (2):
PGR102G1014, PGR142G2176

External stimuli response > symbiont > arbuscule branching > transcription factor (RAD1) (4):
PGR119G2086, PGR044G1141, PGR031G3240, PGR083G2479

External stimuli response > symbiont > arbuscule branching > transcription factor (MIG1) (3):
PGR031G1748, PGR004G1685, PGR083G1272
